MapMan bin: Protein homeostasis > ubiquitin-proteasome system > membrane-associated protein degradation > chloroplast-associated protein degradation (CHLORAD) > E3 ubiquitin protein ligase (SP1)
Species: Carpinus fangiana
Database: MapMan bin assignment (PLAZA 5.0)
Identifier: 19.2.4.3.1
Parent bin: Protein homeostasis > ubiquitin-proteasome system > membrane-associated protein degradation > chloroplast-associated protein degradation (CHLORAD)

Genes assigned to this bin (1):
- Cfa006095
